LYPLAL1
Organism: Homo sapiens

Predicted complexes listed under this subunit:
1. CD300E, LYPLAL1 [hu.MAP3]
2. NR2F1, LYPLAL1, GLMP [hu.MAP2]